A KEGG organism pathway
Organism: Phascolarctos cinereus (koala) (Eukaryotes > Animals > Mammals > other Metatheria)
Derived from the reference map by orthology, which does not show that the pathway is active here.

Genes
  MCM5 (110205713): DNA replication licensing factor MCM5 [K02209; EC 5.6.2.3]
  MCM7 (110202832): DNA replication licensing factor MCM7 [K02210; EC 5.6.2.3]
  MCM4 (110212577): DNA replication licensing factor MCM4 [K02212; EC 5.6.2.3]
  POLA1 (110210801): LOW QUALITY PROTEIN: DNA polymerase alpha catalytic subunit [K02320; EC 2.7.7.7]
  POLA2 (110195384): DNA polymerase alpha subunit B [K02321]
  POLE (110220344): LOW QUALITY PROTEIN: DNA polymerase epsilon catalytic subunit A [K02324; EC 2.7.7.7]
  POLE2 (110220679): DNA polymerase epsilon subunit 2 isoform X1 [K02325; EC 2.7.7.7]
  POLE3 (110193616): DNA polymerase epsilon subunit 3 [K02326; EC 2.7.7.7]
  POLD1 (110197745): DNA polymerase delta catalytic subunit isoform X1 [K02327; EC 2.7.7.7]
  POLD2 (110206576): DNA polymerase delta subunit 2 [K02328]
  MCM2 (110204932): LOW QUALITY PROTEIN: DNA replication licensing factor MCM2 [K02540; EC 5.6.2.3]
  MCM3 (110213571): DNA replication licensing factor MCM3 [K02541; EC 5.6.2.3]
  MCM6 (110223778): DNA replication licensing factor MCM6 [K02542; EC 5.6.2.3]
  PRIM1 (110210953): DNA primase small subunit isoform X1 [K02684; EC 2.7.7.102]
  PRIM2 (110217909): LOW QUALITY PROTEIN: DNA primase large subunit [K02685]
  SSBP1 (110216284): single-stranded DNA-binding protein, mitochondrial [K03111]
  110193834: ribonuclease H1-like isoform X1 [K03469; EC 3.1.26.4]
  RNASEH1 (110193835): ribonuclease H1 isoform X1 [K03469; EC 3.1.26.4]
  POLD3 (110210582): DNA polymerase delta subunit 3 isoform X1 [K03504]
  POLD4 (110195491): DNA polymerase delta subunit 4 [K03505]
  POLE4 (110207610): DNA polymerase epsilon subunit 4 [K03506; EC 2.7.7.7]
  FEN1 (110195523): flap endonuclease 1 [K04799; EC 3.1.-.-]
  PCNA (110207637): proliferating cell nuclear antigen [K04802]
  RPA1 (110222125): replication protein A 70 kDa DNA-binding subunit isoform X1 [K07466]
  RPA2 (110206163): replication protein A 32 kDa subunit isoform X1 [K10739]
  RPA3 (110217600): replication protein A 14 kDa subunit [K10740]
  DNA2 (110200076): LOW QUALITY PROTEIN: DNA replication ATP-dependent helicase/nuclease DNA2 [K10742; EC 5.6.2.3, 3.1.-.-]
  RNASEH2A (110214354): ribonuclease H2 subunit A [K10743; EC 3.1.26.4]
  RNASEH2B (110196622): ribonuclease H2 subunit B isoform X1 [K10744]
  RNASEH2C (110195565): ribonuclease H2 subunit C [K10745]
  LIG1 (110220175): DNA ligase 1 [K10747; EC 6.5.1.1, 6.5.1.6, 6.5.1.7]
  RFC1 (110211955): replication factor C subunit 1 isoform X1 [K10754]
  RFC4 (110204762): replication factor C subunit 4 [K10755]
  RFC2 (110221284): replication factor C subunit 2 [K10755]
  RFC3 (110215618): replication factor C subunit 3 [K10756]
  RFC5 (110222769): replication factor C subunit 5 [K10756]

The pathway described above: DNA replication - Phascolarctos cinereus (koala)
KEGG pathway pcw03030
Class: Genetic Information Processing > Replication and repair
